L-histidine biosynthesis in Vibrio quintilis

Class: Amino-acid biosynthesis. Proteins placed by automatic annotation (unreviewed entries).

Sub-pathway: L-histidine from 5-phospho-alpha-D-ribose 1-diphosphate
Step 1 of 9: ATP phosphoribosyltransferase (EC 2.4.2.17). Genes: hisG (VQ7734_04306, A0A1M7Z115)
  1-(5-phospho-beta-D-ribosyl)-ATP + diphosphate = 5-phospho-alpha-D-ribose 1-diphosphate + ATP [RHEA:18473]
Step 3 of 9: phosphoribosyl-AMP cyclohydrolase (EC 3.5.4.19); phosphoribosyl-ATP diphosphatase (EC 3.6.1.31). Genes: hisE (VQ7734_05001, A0A1M7Z2V7)
  1-(5-phospho-beta-D-ribosyl)-5'-AMP + H2O = 1-(5-phospho-beta-D-ribosyl)-5-[(5-phospho-beta-D-ribosylamino)methylideneamino]imidazole-4-carboxamide [RHEA:20049]
  1-(5-phospho-beta-D-ribosyl)-ATP + H2O = 1-(5-phospho-beta-D-ribosyl)-5'-AMP + diphosphate + H(+) [RHEA:22828]
Step 4 of 9: 1-(5-phosphoribosyl)-5-[(5-phosphoribosylamino)methylideneamino]imidazole-4-carboxamide isomerase (EC 5.3.1.16). Genes: hisA (VQ7734_04301, A0A1M7Z0P2)
  1-(5-phospho-beta-D-ribosyl)-5-[(5-phospho-beta-D-ribosylamino)methylideneamino]imidazole-4-carboxamide = 5-[(5-phospho-1-deoxy-D-ribulos-1-ylimino)methylamino]-1-(5-phospho-beta-D-ribosyl)imidazole-4-carboxamide [RHEA:15469]
Step 5 of 9: imidazole glycerol-phosphate synthase (EC 4.3.2.10). Genes: hisF (VQ7734_05002, A0A1M7Z330)
  5-[(5-phospho-1-deoxy-D-ribulos-1-ylimino)methylamino]-1-(5-phospho-beta-D-ribosyl)imidazole-4-carboxamide + L-glutamine = D-erythro-1-(imidazol-4-yl)glycerol 3-phosphate + 5-amino-1-(5-phospho-beta-D-ribosyl)imidazole-4-carboxamide + L-glutamate + H(+) [RHEA:24793]
Step 5 of 9: imidazole glycerol-phosphate synthase (EC 4.3.2.10); glutaminase (EC 3.5.1.2). Genes: hisH (VQ7734_04302, A0A1M7Z153)
  5-[(5-phospho-1-deoxy-D-ribulos-1-ylimino)methylamino]-1-(5-phospho-beta-D-ribosyl)imidazole-4-carboxamide + L-glutamine = D-erythro-1-(imidazol-4-yl)glycerol 3-phosphate + 5-amino-1-(5-phospho-beta-D-ribosyl)imidazole-4-carboxamide + L-glutamate + H(+) [RHEA:24793]
  L-glutamine + H2O = L-glutamate + NH4(+) [RHEA:15889]
Step 6 of 9: imidazoleglycerol-phosphate dehydratase (EC 4.2.1.19); histidinol-phosphatase (EC 3.1.3.15). Genes: hisB (VQ7734_04303, A0A1M7Z0Y9)
  D-erythro-1-(imidazol-4-yl)glycerol 3-phosphate = 3-(imidazol-4-yl)-2-oxopropyl phosphate + H2O [RHEA:11040]
  L-histidinol phosphate + H2O = L-histidinol + phosphate [RHEA:14465]
Step 7 of 9: histidinol-phosphate transaminase (EC 2.6.1.9). Genes: hisC (VQ7734_04304, A0A1M7Z150)
  L-histidinol phosphate + 2-oxoglutarate = 3-(imidazol-4-yl)-2-oxopropyl phosphate + L-glutamate [RHEA:23744]
Step 9 of 9: histidinol dehydrogenase (EC 1.1.1.23). Genes: hisD (VQ7734_04305, A0A1M7Z0Z5)
  L-histidinol + 2 NAD(+) + H2O = L-histidine + 2 NADH + 3 H(+) [RHEA:20641]
